5-phospho-alpha-D-ribose 1-diphosphate biosynthesis in Haloferax mediterranei ATCC 33500

Class: Metabolic intermediate biosynthesis. Proteins placed by automatic annotation (unreviewed entries).

Sub-pathway: 5-phospho-alpha-D-ribose 1-diphosphate from D-ribose 5-phosphate (route I)
Step 1 of 1: ribose-phosphate diphosphokinase (EC 2.7.6.1). Genes: prs (C439_09190, I3R168)
  D-ribose 5-phosphate + ATP = 5-phospho-alpha-D-ribose 1-diphosphate + AMP + H(+) [RHEA:15609]
